# RNA processing > messenger ribonucleoparticle (mRNP) export > mRNP remodeling

Organism: Brassica napus
Source: MapMan bin assignment (PLAZA 5.0)

RNA processing > messenger ribonucleoparticle (mRNP) export > mRNP remodeling > ATP-dependent helicase (DBP5/LOS4) (4):
A04p06270, A07p21380, C04p39780, C06p20930

RNA processing > messenger ribonucleoparticle (mRNP) export > mRNP remodeling > LOS4 helicase-regulatory factor (GLE1) (3):
- A09p63350
- C05p10220
- C08p46780

RNA processing > messenger ribonucleoparticle (mRNP) export > mRNP remodeling > regulatory factor (LNO1) (2):
- A08p00540
- C03p92870

Identifier: 16.10.3
Parent bin: RNA processing > messenger ribonucleoparticle (mRNP) export
Child terms with annotated genes: RNA processing > messenger ribonucleoparticle (mRNP) export > mRNP remodeling > ATP-dependent helicase (DBP5/LOS4) (4); RNA processing > messenger ribonucleoparticle (mRNP) export > mRNP remodeling > LOS4 helicase-regulatory factor (GLE1) (3); RNA processing > messenger ribonucleoparticle (mRNP) export > mRNP remodeling > regulatory factor (LNO1) (2)
